Degradation of flavonoids - Beutenbergia cavernae
KEGG pathway bcv00946
Organism: Beutenbergia cavernae (Prokaryotes > Bacteria > Actinomycetota > Beutenbergia)
Derived from the reference map by orthology, which does not show that the pathway is active here.
Class: Metabolism > Biosynthesis of other secondary metabolites

Flavonoids are polyphenolic compounds with the C6-C3-C6 skeleton structure. Natural flavonoids, including their O-glycoside and C-glycoside forms, are synthesized as plant secondary metabolites and thus ubiquitously found in foods of plant origin. Because of the potential health benefits of dietary flavonoids, there has been much interest in characterizing the involvement of gut microbiome and identifying key metabolites and their interactions. For example, equol metabolized from soy products is known to have estrogenic activity.

Reactions:
* Daidzin => Daidzein. Daidzin + H2O <=> Daidzein + beta-D-Glucose (R13051, EC 3.2.1.21). Catalysed by beta-glucosidase: Bcav_4044, Bcav_1318, Bcav_3577; beta-glucosidase: Bcav_2840.
* Genistin => Genistein. Genistin + H2O <=> Genistein + beta-D-Glucose (R13052, EC 3.2.1.21). Catalysed by beta-glucosidase: Bcav_4044, Bcav_1318, Bcav_3577; beta-glucosidase: Bcav_2840.
* Rutin => Isoquercitrin. Rutin + H2O <=> Isoquercitrin + beta-L-Rhamnose (R13063, EC 3.2.1.40). Catalysed by alpha-L-rhamnosidase: Bcav_3620, Bcav_3681.
* Isoquercitrin => Quercetin. Isoquercitrin + H2O <=> Quercetin + beta-D-Glucose (R13065, EC 3.2.1.21). Catalysed by beta-glucosidase: Bcav_4044, Bcav_1318, Bcav_3577; beta-glucosidase: Bcav_2840.
* Naringin => Naringenin 7-O-beta-D-glucoside. Naringin + H2O <=> Naringenin 7-O-beta-D-glucoside + beta-L-Rhamnose (R13064, EC 3.2.1.40). Catalysed by alpha-L-rhamnosidase: Bcav_3620, Bcav_3681.
* Naringenin 7-O-beta-D-glucoside => Naringenin. Naringenin 7-O-beta-D-glucoside + H2O <=> Naringenin + beta-D-Glucose (R13081, EC 3.2.1.21). Catalysed by beta-glucosidase: Bcav_4044, Bcav_1318, Bcav_3577; beta-glucosidase: Bcav_2840.

Compounds on the reference map, across all species:
Oxaloacetate; Quercetin; Naringenin; 4-Hydroxyphenylacetate; Phloretin; Dihydrokaempferol; 3,4-Dihydroxyphenylacetate; Apigenin; Luteolin; Taxifolin; Phloretate; Phloroglucinol; Isoquercitrin; Rutin; Eriodictyol; Kaempferol; Genistein; Naringenin 7-O-beta-D-glucoside; Genistin; Naringin; Daidzein; Daidzin; 3,4-Dihydroxyphenylpropanoate; Puerarin; 4-Hydroxycinnamoylmethane; Equol; Dihydrogenistein; Alphitonin; Maesopsin; (R)-Dihydrodaidzein; (S)-Dihydrodaidzein; (3S,4R)-Tetrahydrodaidzein; O-Desmethylangolensin; 6'-Hydroxy-O-desmethylangolensin; 3-Hydroxyphloretin; 5,7,8-Trihydroxy-2-(4-hydroxyphenyl)-2,3-dihydro-4H-chromen-4-one; (2E,4E)-2,4-Dihydroxy-4-[6-(4-hydroxyphenyl)-2,4-dioxodihydro-2H-pyran-3(4H)-ylidene]but-2-enoate; 5-(4-Hydroxyphenyl)-3-oxovalero-delta-lactone; 5-Hydroxy-5-(4-hydroxyphenyl)-3-oxopentanoate; 4-Hydroxy-4-(4-hydroxyphenyl)-butan-2-one

Related pathways:
* Citrate cycle (TCA cycle)
